Organism: Mycobacterium attenuatum. Proteins placed by automatic annotation (unreviewed entries).

Sub-pathway: UDP-alpha-D-glucuronate from UDP-alpha-D-glucose
Step 1 of 1: UDP-glucose 6-dehydrogenase (EC 1.1.1.22). Genes: rkpK_2 (LAUMK136_00441, A0A498PLS3), rkpK_1 (LAUMK136_05172, A0A498QDW4)
  UDP-alpha-D-glucose + 2 NAD(+) + H2O = UDP-alpha-D-glucuronate + 2 NADH + 3 H(+) [RHEA:23596]

Pathway: UDP-alpha-D-glucuronate biosynthesis (nucleotide-sugar biosynthesis) in Mycobacterium attenuatum.
